7,8-dihydroneopterin triphosphate biosynthesis in Trichoderma asperellum CBS 433.97

Class: Cofactor biosynthesis. Proteins placed by automatic annotation (unreviewed entries).

Other members. Genes: M441DRAFT_46212 (A0A2T3ZCL7), M441DRAFT_136186 (A0A2T3ZG10)
